One subsystem of Gut microbiome atlas model msp_0077, a genome-scale metabolic model of unclassified Lachnospiraceae (metagenomic species pangenome msp_0077): 14 reactions.
The model file names no subsystems; reactions are grouped by the subsystem or pathway that their identifiers have in BiGG, VMH, KEGG or MetaCyc, so a group may be only a fragment of its pathway.

1. 5'-deoxy-5-fluorocytidine aminohydrolase, EC 3.5.4.5
   NH3 + Doxifluridine → H2O + H+ + 5'-Deoxy-5-fluorocytidine  (cytosol)

2. alpha-fluoro-beta-ureidopropionic acid amidohydrolase, EC 3.5.1.6
   H2O + 2 H+ + 2-Fluoro-3-ureidopropionic acid → CO2 + NH3 + alpha-Fluoro-beta-alanine  (cytosol)

3. 5-fluorouridine:phosphate alpha-D-ribosyltransferase, EC 2.4.2.3
   Ribose 1-phosphate + 5-FU ⇌ Phosphate + H+ + 5-Fluorouridine  (cytosol)

4. ATP:5-fluorouridine 5'-phosphotransferase, EC 2.7.1.48
   ATP + 5-Fluorouridine ⇌ ADP + 5-Fluorouridine monophosphate  (cytosol)

5. 5-fluorouridine monophosphate:diphosphate, EC 2.4.2.10
   PRPP + 5-FU → PPi + 5-Fluorouridine monophosphate  (cytosol)

6. ATP:5-fluorodeoxyuridine 5'-phosphotransferase, EC 2.7.1.21
   ATP + Floxuridine → ADP + 5-Fluorodeoxyuridine monophosphate  (cytosol)

7. 6-thioinosine 5'-monophosphate:diphosphate, EC 2.4.2.8
   PRPP + Mercaptopurine ⇌ PPi + 6-Thioinosine 5'-monophosphate  (cytosol)

8. 6-thioinosine 5'-monophosphate:NAD+ oxidoreductase, EC 1.1.1.205
   H2O + NAD + 6-Thioinosine 5'-monophosphate ⇌ NADH + H+ + 6-Thioxanthine 5'-monophosphate  (cytosol)

9. 6-methylthiopurine 5'-monophosphate ribonucleotide:diphosphate, EC 2.4.2.8
   PRPP + 6-Methylmercaptopurine → PPi + 6-Methylthioinosine-5'-monophosphate  (cytosol)

10. 6-thioguanosine monophosphate:diphosphate, EC 2.4.2.8
   PRPP + Thioguanine ⇌ PPi + 6-Thioguanosine monophosphate  (cytosol)

11. 6-thioxanthine 5'-monophosphate:L-glutamine amido-ligase, EC 6.3.5.2
   PPi + AMP + L-Glutamate + H+ + 6-Thioguanosine monophosphate → H2O + ATP + L-Glutamine + 6-Thioxanthine 5'-monophosphate  (cytosol)

12. acetyl-CoA: isoniazid N-acetyltransferase, EC 2.3.1.5
   Acetyl-CoA + Isoniazid → CoA + N-Acetylisoniazid  (cytosol)

13. acetyl-CoA:acetylhydrazine N-acetyltransferase, EC 2.3.1.5
   Acetyl-CoA + Acetylhydrazine → CoA + Diacetylhydrazine  (cytosol)

14. SN38 glucuronide glucuronosohydrolase, EC 3.2.1.31
   H2O + SN-38G → Glucuronate + SN-38  (cytosol)

Subsystem: Drug metabolism - other enzymes